Carbohydrate-active enzymes of one genome, by CAZy family (locus or protein name [GenBank protein]).
Glycoside Hydrolases (GH) in 1 proteins; GlycosylTransferases (GT) in 11 proteins; Carbohydrate Esterases (CE) in 1 proteins; Carbohydrate-Binding Modules (CBM) in 2 proteins

GH23
  ERCIPSPA2889_113 (MltC) [VFP85737.1]
GT2
  ERCIPSPA2889_149 [VFP85807.1]
GT4
  ERCIPSPA2889_168 [VFP85841.1]
  ERCIPSPA2889_169 [VFP85843.1]
  ERCIPSPA2889_556 [VFP86449.1]
GT9
  ERCIPSPA2889_555 (RfaC) [VFP86447.1]
  ERCIPSPA2889_554 (RfaF) [VFP86446.1]
GT19
  ERCIPSPA2889_197 (LpxB) [VFP85899.1]
GT28
  ERCIPSPA2889_382 (MurG) [VFP86257.1]
GT30
  ERCIPSPA2889_150 (WaaA) [VFP85809.1]
GT51
  ERCIPSPA2889_411B (MrcB) [VFP86313.1]
GT119
  ERCIPSPA2889_381B (FtsW) [VFP86255.1]
CE11
  ERCIPSPA2889_387 (LpxC) (fragment) [VFP86266.1]
CBM50
  ERCIPSPA2889_134 (NlpD) [VFP85779.1]
  ERCIPSPA2889_372 (MepM) [VFP86235.1]

Together, these records describe Candidatus Erwinia haradaeae ErCipseudotsugae.